# Lipoic acid metabolism - Cellulophaga algicola
KEGG pathway cao00785
Organism: Cellulophaga algicola (Prokaryotes > Bacteria > Bacteroidota > Cellulophaga)
Derived from the reference map by orthology, which does not show that the pathway is active here.
Class: Metabolism > Metabolism of cofactors and vitamins

## Pyruvate oxidation, pyruvate => acetyl-CoA (module M00307, complete in this genome)
Step 1: Pyruvate + Thiamin diphosphate => 2-(alpha-Hydroxyethyl)thiamine diphosphate. Pyruvate + Thiamin diphosphate <=> 2-(alpha-Hydroxyethyl)thiamine diphosphate + CO2 (R00014, EC 1.2.4.1). Catalysed by pyruvate dehydrogenase E1 component subunit alpha: Celal_0748; pyruvate dehydrogenase E1 component subunit beta: Celal_2152.
Step 2: 2-(alpha-Hydroxyethyl)thiamine diphosphate + Enzyme N6-(lipoyl)lysine <=> [Dihydrolipoyllysine-residue acetyltransferase] S-acetyldihydrolipoyllysine + Thiamin diphosphate (R03270, EC 1.2.4.1). Catalysed by pyruvate dehydrogenase E1 component subunit alpha: Celal_0748; pyruvate dehydrogenase E1 component subunit beta: Celal_2152.
Step 3: [Dihydrolipoyllysine-residue acetyltransferase] S-acetyldihydrolipoyllysine => Acetyl-CoA + Enzyme N6-(dihydrolipoyl)lysine. Acetyl-CoA + Enzyme N6-(dihydrolipoyl)lysine <=> CoA + [Dihydrolipoyllysine-residue acetyltransferase] S-acetyldihydrolipoyllysine (R02569, EC 2.3.1.12). Catalysed by pyruvate dehydrogenase E2 component (dihydrolipoyllysine-residue acetyltransferase): Celal_0747.
  Alternative to steps 1-3: Pyruvate => Acetyl-CoA. Pyruvate + CoA + NAD+ <=> Acetyl-CoA + CO2 + NADH + H+ (R00209, EC 1.2.1.104). Catalysed by pyruvate dehydrogenase E1 component subunit alpha: Celal_0748; pyruvate dehydrogenase E1 component subunit beta: Celal_2152; dihydrolipoyl dehydrogenase: Celal_2871, Celal_3632; pyruvate dehydrogenase E2 component (dihydrolipoyllysine-residue acetyltransferase): Celal_0747.
Step 4: Enzyme N6-(dihydrolipoyl)lysine <=> Enzyme N6-(lipoyl)lysine. Enzyme N6-(dihydrolipoyl)lysine + NAD+ <=> Enzyme N6-(lipoyl)lysine + NADH + H+ (R07618, EC 1.8.1.4). Catalysed by dihydrolipoyl dehydrogenase: Celal_2871, Celal_3632.

## Lipoic acid biosynthesis, plants and bacteria, octanoyl-ACP => dihydrolipoyl-E2/H (module M00881, complete in this genome)
Step 1: Octanoyl-[acp] => [Lipoyl-carrier protein E2]-N6-octanoyl-L-lysine. Octanoyl-[acp] + Lipoyl-carrier protein E2 <=> [Lipoyl-carrier protein E2]-N6-octanoyl-L-lysine + Acyl-carrier protein (R12427, EC 2.3.1.181). Catalysed by lipoyl(octanoyl) transferase: Celal_0784.
Step 2: [Lipoyl-carrier protein E2]-N6-octanoyl-L-lysine => Enzyme N6-(dihydrolipoyl)lysine. [Lipoyl-carrier protein E2]-N6-octanoyl-L-lysine + [Fe-S] cluster scaffold protein carrying a [4Fe-4S]2+ cluster + 2 S-Adenosyl-L-methionine + 2 Reduced [2Fe-2S] ferredoxin + 8 H+ <=> Enzyme N6-(dihydrolipoyl)lysine + [Fe-S] cluster scaffold protein + 2 Hydrogen sulfide + 4 Fe2+ + 2 L-Methionine + 2 5'-Deoxyadenosine + 2 Oxidized [2Fe-2S] ferredoxin (R12423, EC 2.8.1.8). Catalysed by lipoyl synthase: Celal_2305.
Step 3: From the substrate of step 1: Octanoyl-[acp] => [Glycine cleavage system H]-N6-octanoyl-L-lysine. Octanoyl-[acp] + Glycine cleavage system H <=> [Glycine cleavage system H]-N6-octanoyl-L-lysine + Acyl-carrier protein (R12428, EC 2.3.1.181). Catalysed by lipoyl(octanoyl) transferase: Celal_0784.
Step 4: [Glycine cleavage system H]-N6-octanoyl-L-lysine => Dihydrolipoylprotein. [Glycine cleavage system H]-N6-octanoyl-L-lysine + [Fe-S] cluster scaffold protein carrying a [4Fe-4S]2+ cluster + 2 S-Adenosyl-L-methionine + 2 Reduced [2Fe-2S] ferredoxin + 8 H+ <=> Dihydrolipoylprotein + [Fe-S] cluster scaffold protein + 2 Hydrogen sulfide + 4 Fe2+ + 2 L-Methionine + 2 5'-Deoxyadenosine + 2 Oxidized [2Fe-2S] ferredoxin (R12424, EC 2.8.1.8). Catalysed by lipoyl synthase: Celal_2305.

## Glycine cleavage system (module M00621, complete in this genome)
Step 1: Glycine + Lipoylprotein <=> [Protein]-S8-aminomethyldihydrolipoyllysine + CO2 (R03425, EC 1.4.4.2). Catalysed by glycine cleavage system P protein (glycine dehydrogenase): Celal_0726.
Step 2: [Protein]-S8-aminomethyldihydrolipoyllysine + Tetrahydrofolate <=> Dihydrolipoylprotein + 5,10-Methylenetetrahydrofolate + Ammonia (R04125, EC 2.1.2.10). Catalysed by glycine cleavage system T protein (aminomethyltransferase): Celal_2914.
Step 3: Dihydrolipoylprotein <=> Lipoylprotein. Dihydrolipoylprotein + NAD+ <=> Lipoylprotein + NADH + H+ (R03815, EC 1.8.1.4). Catalysed by dihydrolipoyl dehydrogenase: Celal_2871, Celal_3632.
Step 4: From the substrate of step 2: Glycine + Tetrahydrofolate => Ammonia + 5,10-Methylenetetrahydrofolate. Glycine + Tetrahydrofolate + NAD+ <=> 5,10-Methylenetetrahydrofolate + Ammonia + CO2 + NADH + H+ (R01221, EC 1.4.1.27). Catalysed by glycine cleavage system P protein (glycine dehydrogenase): Celal_0726; dihydrolipoyl dehydrogenase: Celal_2871, Celal_3632; glycine cleavage system T protein (aminomethyltransferase): Celal_2914; glycine cleavage system H protein: Celal_2076, Celal_2999.

## Further reactions
  2-Oxoglutarate + Thiamin diphosphate => 3-Carboxy-1-hydroxypropyl-ThPP. 2-Oxoglutarate + Thiamin diphosphate <=> 3-Carboxy-1-hydroxypropyl-ThPP + CO2 (R00621, EC 1.2.4.2). Catalysed by 2-oxoglutarate dehydrogenase E1 component: Celal_2026.
  3-Carboxy-1-hydroxypropyl-ThPP + Enzyme N6-(lipoyl)lysine <=> [Dihydrolipoyllysine-residue succinyltransferase] S-succinyldihydrolipoyllysine + Thiamin diphosphate (R03316, EC 1.2.4.2). Catalysed by 2-oxoglutarate dehydrogenase E1 component: Celal_2026.
  Links Thiamin diphosphate + 3-Methyl-2-oxobutanoic acid and 2-Methyl-1-hydroxypropyl-ThPP. 3-Methyl-2-oxobutanoic acid + Thiamin diphosphate <=> 2-Methyl-1-hydroxypropyl-ThPP + CO2 (R07599, EC 1.2.4.4). Catalysed by 2-oxoisovalerate dehydrogenase E1 component: Celal_3836.
  Links 2-Methyl-1-hydroxypropyl-ThPP + Enzyme N6-(lipoyl)lysine and Thiamin diphosphate + [Dihydrolipoyllysine-residue (2-methylpropanoyl)transferase] S-(2-methylpropanoyl)dihydrolipoyllysine. 2-Methyl-1-hydroxypropyl-ThPP + Enzyme N6-(lipoyl)lysine <=> [Dihydrolipoyllysine-residue (2-methylpropanoyl)transferase] S-(2-methylpropanoyl)dihydrolipoyllysine + Thiamin diphosphate (R07600, EC 1.2.4.4). Catalysed by 2-oxoisovalerate dehydrogenase E1 component: Celal_3836.
  Links Thiamin diphosphate + 4-Methyl-2-oxopentanoate and 3-Methyl-1-hydroxybutyl-ThPP. 4-Methyl-2-oxopentanoate + Thiamin diphosphate <=> 3-Methyl-1-hydroxybutyl-ThPP + CO2 (R07601, EC 1.2.4.4). Catalysed by 2-oxoisovalerate dehydrogenase E1 component: Celal_3836.
  Links 3-Methyl-1-hydroxybutyl-ThPP + Enzyme N6-(lipoyl)lysine and Thiamin diphosphate + [Dihydrolipoyllysine-residue (2-methylpropanoyl)transferase] S-(3-methylbutanoyl)dihydrolipoyllysine. 3-Methyl-1-hydroxybutyl-ThPP + Enzyme N6-(lipoyl)lysine <=> [Dihydrolipoyllysine-residue (2-methylpropanoyl)transferase] S-(3-methylbutanoyl)dihydrolipoyllysine + Thiamin diphosphate (R07602, EC 1.2.4.4). Catalysed by 2-oxoisovalerate dehydrogenase E1 component: Celal_3836.
  Links Thiamin diphosphate + (S)-3-Methyl-2-oxopentanoic acid and 2-Methyl-1-hydroxybutyl-ThPP. (S)-3-Methyl-2-oxopentanoic acid + Thiamin diphosphate <=> 2-Methyl-1-hydroxybutyl-ThPP + CO2 (R07603, EC 1.2.4.4). Catalysed by 2-oxoisovalerate dehydrogenase E1 component: Celal_3836.
  Links 2-Methyl-1-hydroxybutyl-ThPP + Enzyme N6-(lipoyl)lysine and Thiamin diphosphate + [Dihydrolipoyllysine-residue (2-methylpropanoyl)transferase] S-(2-methylbutanoyl)dihydrolipoyllysine. 2-Methyl-1-hydroxybutyl-ThPP + Enzyme N6-(lipoyl)lysine <=> [Dihydrolipoyllysine-residue (2-methylpropanoyl)transferase] S-(2-methylbutanoyl)dihydrolipoyllysine + Thiamin diphosphate (R07604, EC 1.2.4.4). Catalysed by 2-oxoisovalerate dehydrogenase E1 component: Celal_3836.
  [Dihydrolipoyllysine-residue succinyltransferase] S-glutaryldihydrolipoyllysine => Enzyme N6-(dihydrolipoyl)lysine + Glutaryl-CoA. Glutaryl-CoA + Enzyme N6-(dihydrolipoyl)lysine <=> CoA + [Dihydrolipoyllysine-residue succinyltransferase] S-glutaryldihydrolipoyllysine (R02571, EC 2.3.1.61). Catalysed by 2-oxoglutarate dehydrogenase E2 component (dihydrolipoamide succinyltransferase): Celal_2027, Celal_2421.
  [Dihydrolipoyllysine-residue succinyltransferase] S-succinyldihydrolipoyllysine => Succinyl-CoA + Enzyme N6-(dihydrolipoyl)lysine. Succinyl-CoA + Enzyme N6-(dihydrolipoyl)lysine <=> CoA + [Dihydrolipoyllysine-residue succinyltransferase] S-succinyldihydrolipoyllysine (R02570, EC 2.3.1.61). Catalysed by 2-oxoglutarate dehydrogenase E2 component (dihydrolipoamide succinyltransferase): Celal_2027, Celal_2421.

## Modules complete in this genome
  Glycine cleavage system (M00621)
  Pyruvate oxidation, pyruvate => acetyl-CoA (M00307)
  Lipoic acid biosynthesis, plants and bacteria, octanoyl-ACP => dihydrolipoyl-E2/H (M00881)
